Organism: Certhia brachydactyla. Proteins placed by automatic annotation (unreviewed entries).

Member: gluconokinase (EC 2.7.1.12). Genes: Idnk (CERBRA_R13393, A0A7L1W035)
  D-gluconate + ATP = 6-phospho-D-gluconate + ADP + H(+) [RHEA:19433]

Pathway: D-gluconate degradation (carbohydrate acid metabolism) in Certhia brachydactyla.
